A KEGG organism pathway
Organism: Rhodanobacter denitrificans (Prokaryotes > Bacteria > other Gammaproteobacteria > Rhodanobacter)
Derived from the reference map by orthology, which does not show that the pathway is active here.

[Reaction sequence 1]
Step 1: D-Glyceraldehyde 3-phosphate + Pyruvate <=> 1-Deoxy-D-xylulose 5-phosphate. Pyruvate + D-Glyceraldehyde 3-phosphate <=> 1-Deoxy-D-xylulose 5-phosphate + CO2 (R05636, EC 2.2.1.7). Catalysed by 1-deoxy-D-xylulose-5-phosphate synthase: R2APBS1_3232.
Step 2: 1-Deoxy-D-xylulose 5-phosphate => 2-C-Methyl-D-erythritol 4-phosphate. 2-C-Methyl-D-erythritol 4-phosphate + NADP+ <=> 1-Deoxy-D-xylulose 5-phosphate + NADPH + H+ (R05688, EC 1.1.1.267). Catalysed by 1-deoxy-D-xylulose-5-phosphate reductoisomerase: R2APBS1_1036.
Step 3: 2-C-Methyl-D-erythritol 4-phosphate => 4-(Cytidine 5'-diphospho)-2-C-methyl-D-erythritol. 2-C-Methyl-D-erythritol 4-phosphate + CTP <=> 4-(Cytidine 5'-diphospho)-2-C-methyl-D-erythritol + Diphosphate (R05633, EC 2.7.7.60). Catalysed by 2-C-methyl-D-erythritol 4-phosphate cytidylyltransferase: R2APBS1_2288.
Step 4: 4-(Cytidine 5'-diphospho)-2-C-methyl-D-erythritol => 2-Phospho-4-(cytidine 5'-diphospho)-2-C-methyl-D-erythritol. 4-(Cytidine 5'-diphospho)-2-C-methyl-D-erythritol + ATP <=> 2-Phospho-4-(cytidine 5'-diphospho)-2-C-methyl-D-erythritol + ADP (R05634, EC 2.7.1.148). Catalysed by 4-diphosphocytidyl-2-C-methyl-D-erythritol kinase: R2APBS1_0952.
Step 5: 2-Phospho-4-(cytidine 5'-diphospho)-2-C-methyl-D-erythritol => 2-C-Methyl-D-erythritol 2,4-cyclodiphosphate. 2-Phospho-4-(cytidine 5'-diphospho)-2-C-methyl-D-erythritol <=> 2-C-Methyl-D-erythritol 2,4-cyclodiphosphate + CMP (R05637, EC 4.6.1.12). Catalysed by 2-C-methyl-D-erythritol 2,4-cyclodiphosphate synthase: R2APBS1_2287.
Step 6: 2-C-Methyl-D-erythritol 2,4-cyclodiphosphate => 1-Hydroxy-2-methyl-2-butenyl 4-diphosphate. 2-C-Methyl-D-erythritol 2,4-cyclodiphosphate + 2 Reduced ferredoxin <=> 1-Hydroxy-2-methyl-2-butenyl 4-diphosphate + H2O + 2 Oxidized ferredoxin (R08689, EC 1.17.7.1). Catalysed by (E)-4-hydroxy-3-methylbut-2-enyl-diphosphate synthase: R2APBS1_2183. Alternatively: 1-Hydroxy-2-methyl-2-butenyl 4-diphosphate + H2O + Oxidized flavodoxin <=> 2-C-Methyl-D-erythritol 2,4-cyclodiphosphate + Reduced flavodoxin (R10859, EC 1.17.7.3). Catalysed by (E)-4-hydroxy-3-methylbut-2-enyl-diphosphate synthase: R2APBS1_2183.
Step 7: 1-Hydroxy-2-methyl-2-butenyl 4-diphosphate => Isopentenyl diphosphate. 1-Hydroxy-2-methyl-2-butenyl 4-diphosphate + 2 Reduced ferredoxin + 2 H+ <=> Isopentenyl diphosphate + 2 Oxidized ferredoxin + H2O (R05884, EC 1.17.7.4). Catalysed by 4-hydroxy-3-methylbut-2-en-1-yl diphosphate reductase: R2APBS1_1240.
Step 8: Isopentenyl diphosphate <=> Dimethylallyl diphosphate (R01123, EC 5.3.3.2). Catalysed by isopentenyl-diphosphate Delta-isomerase: R2APBS1_3948.

[Reaction sequence 2 (genes listed for only part of it)]
Step 1: Dimethylallyl diphosphate + Isopentenyl diphosphate => Geranyl diphosphate. Dimethylallyl diphosphate + Isopentenyl diphosphate <=> Diphosphate + Geranyl diphosphate (R01658, EC 2.5.1.1). Catalysed by farnesyl diphosphate synthase: R2APBS1_1020.
Step 2: Geranyl diphosphate + Isopentenyl diphosphate => trans,trans-Farnesyl diphosphate. Geranyl diphosphate + Isopentenyl diphosphate <=> Diphosphate + trans,trans-Farnesyl diphosphate (R02003, EC 2.5.1.10). Catalysed by farnesyl diphosphate synthase: R2APBS1_1020.
Step 3: trans,trans-Farnesyl diphosphate + Isopentenyl diphosphate => Geranylgeranyl diphosphate. Reaction R02061. No gene is listed for this step.

[Reaction sequence 3 (genes listed for only part of it)]
Step 1: Acetyl-CoA <=> Acetoacetyl-CoA. 2 Acetyl-CoA <=> CoA + Acetoacetyl-CoA (R00238, EC 2.3.1.9). Catalysed by acetyl-CoA C-acetyltransferase: R2APBS1_2563, R2APBS1_3867.
Step 2: Acetoacetyl-CoA + Acetyl-CoA => (S)-3-Hydroxy-3-methylglutaryl-CoA. Reaction R01978. No gene is listed for this step.
Step 3: (S)-3-Hydroxy-3-methylglutaryl-CoA => (R)-Mevalonate. Reaction R02082. No gene is listed for this step.
Step 4: (R)-Mevalonate => (R)-5-Phosphomevalonate. Reaction R02245. No gene is listed for this step.
Step 5: (R)-5-Phosphomevalonate => (R)-5-Diphosphomevalonate. ATP + (R)-5-Phosphomevalonate <=> ADP + (R)-5-Diphosphomevalonate (R03245, EC 2.7.4.2). Catalysed by phosphomevalonate kinase: R2APBS1_3946.
Step 6: (R)-5-Diphosphomevalonate => Isopentenyl diphosphate. ATP + (R)-5-Diphosphomevalonate <=> ADP + Orthophosphate + Isopentenyl diphosphate + CO2 (R01121, EC 4.1.1.33). Catalysed by diphosphomevalonate decarboxylase: R2APBS1_3945.
Step 7: Isopentenyl diphosphate <=> Dimethylallyl diphosphate. Reaction R01123 (R2APBS1_3948), as in step 8 of reaction sequence 1.

[Further reactions]
(S)-3-Hydroxy-3-methylglutaryl-CoA <=> (R)-Mevalonate. (R)-Mevalonate + CoA + 2 NAD+ <=> (S)-3-Hydroxy-3-methylglutaryl-CoA + 2 NADH + 2 H+ (R02081, EC 1.1.1.88). Catalysed by hydroxymethylglutaryl-CoA reductase: R2APBS1_3947.
1-Hydroxy-2-methyl-2-butenyl 4-diphosphate => Dimethylallyl diphosphate. Dimethylallyl diphosphate + 2 Oxidized ferredoxin + H2O <=> 1-Hydroxy-2-methyl-2-butenyl 4-diphosphate + 2 Reduced ferredoxin + 2 H+ (R08210, EC 1.17.7.4). Catalysed by 4-hydroxy-3-methylbut-2-en-1-yl diphosphate reductase: R2APBS1_1240.
trans,trans-Farnesyl diphosphate => di-trans,poly-cis-Undecaprenyl diphosphate. trans,trans-Farnesyl diphosphate + 8 Isopentenyl diphosphate <=> di-trans,poly-cis-Undecaprenyl diphosphate + 8 Diphosphate (R06447, EC 2.5.1.31). Catalysed by undecaprenyl diphosphate synthase: R2APBS1_1038.
trans,trans-Farnesyl diphosphate => all-trans-Octaprenyl diphosphate. trans,trans-Farnesyl diphosphate + 5 Isopentenyl diphosphate <=> all-trans-Octaprenyl diphosphate + 5 Diphosphate (R09248, EC 2.5.1.90). Catalysed by octaprenyl-diphosphate synthase: R2APBS1_0649.

This pathway is Terpenoid backbone biosynthesis - Rhodanobacter denitrificans.
KEGG pathway rhd00900
Class: Metabolism > Metabolism of terpenoids and polyketides

[Modules complete in this genome]
C10-C20 isoprenoid biosynthesis, bacteria (M00364)
C5 isoprenoid biosynthesis, non-mevalonate pathway (M00096)
